A KEGG organism pathway
Organism: Bradyrhizobium guangdongense (Prokaryotes > Bacteria > Alphaproteobacteria > Bradyrhizobium)
Derived from the reference map by orthology, which does not show that the pathway is active here.

Reaction sequence 1
(1) D-Glucose 1-phosphate => dTDP-glucose. dTTP + D-Glucose 1-phosphate <=> Diphosphate + dTDP-glucose (R02328, EC 2.7.7.24). Catalysed by glucose-1-phosphate thymidylyltransferase: rfbA (X265_29415), rfbA (X265_12965), X265_08435.
(2) dTDP-glucose => dTDP-4-oxo-6-deoxy-D-glucose. dTDP-glucose <=> dTDP-4-oxo-6-deoxy-D-glucose + H2O (R06513, EC 4.2.1.46). Catalysed by dTDP-glucose 4,6-dehydratase: rfbB (X265_29420), rfbB (X265_12960).
(3) dTDP-4-oxo-6-deoxy-D-glucose <=> dTDP-4-dehydro-beta-L-rhamnose (R06514, EC 5.1.3.13). Catalysed by dTDP-4-dehydrorhamnose 3,5-epimerase: rfbC (X265_29410).
(4) dTDP-4-dehydro-beta-L-rhamnose => dTDP-L-rhamnose. dTDP-L-rhamnose + NADP+ <=> dTDP-4-dehydro-beta-L-rhamnose + NADPH + H+ (R02777, EC 1.1.1.133). Catalysed by dTDP-4-dehydrorhamnose reductase: rfbD (X265_29405).

Reaction sequence 2
(1) D-Fructose 6-phosphate => D-Mannose 6-phosphate. D-Mannose 6-phosphate <=> D-Fructose 6-phosphate (R00772, EC 5.3.1.8). Catalysed by mannose-6-phosphate isomerase: X265_03770; mannose-1-phosphate guanylyltransferase / mannose-6-phosphate isomerase: X265_14090, X265_29260.
(2) D-Mannose 6-phosphate <=> D-Mannose 1-phosphate (R01818, EC 5.4.2.8). Catalysed by phosphomannomutase / phosphoglucomutase: X265_04400.
(3) D-Mannose 1-phosphate <=> GDP-mannose. GTP + D-Mannose 1-phosphate <=> Diphosphate + GDP-mannose (R00885, EC 2.7.7.13). Catalysed by mannose-1-phosphate guanylyltransferase / mannose-6-phosphate isomerase: X265_14090, X265_29260.
(4) GDP-mannose => GDP-4-dehydro-6-deoxy-D-mannose. GDP-mannose <=> GDP-4-dehydro-6-deoxy-D-mannose + H2O (R00888, EC 4.2.1.47). Catalysed by GDPmannose 4,6-dehydratase: gmd (X265_37195), gmd (X265_23060), gmd (X265_13830).
(5) GDP-4-dehydro-6-deoxy-D-mannose => GDP-4-amino-4,6-dideoxy-alpha-D-mannose. GDP-4-amino-4,6-dideoxy-alpha-D-mannose + 2-Oxoglutarate <=> GDP-4-dehydro-6-deoxy-D-mannose + L-Glutamate (R10460, EC 2.6.1.102). Catalysed by perosamine synthetase: X265_13660, X265_13715.

Further reactions
- UDP-glucose => UDP-glucuronate. UDP-glucose + H2O + 2 NAD+ <=> UDP-glucuronate + 2 NADH + 2 H+ (R00286, EC 1.1.1.22). Catalysed by UDPglucose 6-dehydrogenase: X265_04385, X265_29255.
- CDP-3,6-dideoxy-D-glucose <=> CDP-3,6-dideoxy-D-mannose (R04266, EC 5.1.3.10). Catalysed by CDP-paratose 2-epimerase: X265_08410.
- UDP-N-acetyl-2-amino-2-deoxy-D-glucuronate => UDP-2-acetamido-2-deoxy-alpha-D-ribo-hex-3-uluronate. UDP-N-acetyl-2-amino-2-deoxy-D-glucuronate + NAD+ <=> UDP-2-acetamido-2-deoxy-alpha-D-ribo-hex-3-uluronate + NADH + H+ (R10140, EC 1.1.1.335). Catalysed by UDP-N-acetyl-2-amino-2-deoxyglucuronate dehydrogenase: X265_13695.
- UDP-2-acetamido-2-deoxy-alpha-D-ribo-hex-3-uluronate => UDP-2-acetamido-3-amino-2,3-dideoxy-alpha-D-glucuronate. UDP-2-acetamido-2-deoxy-alpha-D-ribo-hex-3-uluronate + L-Glutamate <=> UDP-2-acetamido-3-amino-2,3-dideoxy-alpha-D-glucuronate + 2-Oxoglutarate (R10141, EC 2.6.1.98). Catalysed by UDP-2-acetamido-2-deoxy-ribo-hexuluronate aminotransferase: X265_14100.
- GDP-4-dehydro-6-deoxy-D-mannose => GDP-L-fucose. GDP-L-fucose + NADP+ <=> GDP-4-dehydro-6-deoxy-D-mannose + NADPH + H+ (R05692, EC 1.1.1.271). Catalysed by GDP-L-fucose synthase: X265_23055, X265_13825.
- UDP-N-acetyl-alpha-D-glucosamine <=> UDP-N-acetyl-D-mannosamine (R00420, EC 5.1.3.14). Catalysed by UDP-N-acetylglucosamine 2-epimerase (non-hydrolysing): X265_12785.
- D-Glucose 1-phosphate <=> UDP-glucose. UTP + D-Glucose 1-phosphate <=> Diphosphate + UDP-glucose (R00289, EC 2.7.7.9). Catalysed by UTP--glucose-1-phosphate uridylyltransferase: X265_06920.
- N-Acetyl-alpha-D-glucosamine 1-phosphate => UDP-N-acetyl-alpha-D-glucosamine. UTP + N-Acetyl-alpha-D-glucosamine 1-phosphate <=> Diphosphate + UDP-N-acetyl-alpha-D-glucosamine (R00416, EC 2.7.7.23). Catalysed by bifunctional UDP-N-acetylglucosamine pyrophosphorylase / glucosamine-1-phosphate N-acetyltransferase: glmU (X265_19815).

Other genes on the map
- galE (X265_14025): UDP-glucose 4-epimerase GalE [K01784; EC 5.1.3.2]
- X265_29265: capsular biosynthesis protein CpsI [K08679; EC 5.1.3.6]

Compounds on the reference map, across all species
UDP-glucose; UDP-N-acetyl-alpha-D-glucosamine; UDP-alpha-D-galactose; D-Fructose 6-phosphate; GDP-mannose; D-Glucose 1-phosphate; CMP-N-acetylneuraminate; UDP-glucuronate; UDP-N-acetyl-D-galactosamine; N-Acetylneuraminate; D-Mannose 6-phosphate; GDP-L-fucose; CDP-glucose; UDP-D-galacturonate; D-Mannose 1-phosphate; N-Acetyl-D-mannosamine; dTDP-4-dehydro-beta-L-rhamnose; dTDP-glucose; UDP-N-acetyl-D-mannosamine; CDP-4-dehydro-6-deoxy-D-glucose; GDP-4-dehydro-6-deoxy-D-mannose; CDP-abequose; UDP-L-iduronate; GDP-6-deoxy-D-talose; GDP-6-deoxy-D-mannose; dTDP-6-deoxy-beta-L-talose; dTDP-L-rhamnose; CDP-3,6-dideoxy-D-glucose; CDP-3,6-dideoxy-D-mannose; UDP-alpha-D-galactofuranose; dTDP-4-amino-4,6-dideoxy-D-glucose; CDP-4-dehydro-3,6-dideoxy-D-glucose; dTDP-4-amino-4,6-dideoxy-D-galactose; N-Acetyl-alpha-D-glucosamine 1-phosphate; UDP-N-acetyl-2-amino-2-deoxy-D-glucuronate; UDP-2-acetamido-4-dehydro-2,6-dideoxyglucose; UDP-2-acetamido-4-amino-2,4,6-trideoxy-alpha-D-glucose; dTDP-4-acetamido-4,6-dideoxy-D-glucose; UDP-N-acetyl-D-mannosaminouronate; dTDP-D-fucose; dTDP-4-oxo-6-deoxy-D-glucose; dTDP-3-oxo-6-deoxy-D-glucose; dTDP-3-amino-3,6-dideoxy-D-glucose; UDP-N-acetyl-D-galactosaminuronic acid; CDP-4-dehydro-3,6-dideoxy-D-glucose epimer; CDP-ascarylose; UDP-2,3-diacetamido-2,3-dideoxy-alpha-D-glucuronate; UDP-2,3-diacetamido-2,3-dideoxy-alpha-D-mannuronate; UDP-2-acetamido-2,6-dideoxy-beta-L-arabino-hexos-4-ulose; dTDP-3-amino-3,6-dideoxy-alpha-D-galactopyranose; dTDP-3-dehydro-6-deoxy-alpha-D-galactopyranose; UDP-4-amino-4,6-dideoxy-N-acetyl-beta-L-altrosamine; UDP-2,4-bis(acetamido)-2,4,6-trideoxy-beta-L-altropyranose; 2,4-Bis(acetamido)-2,4,6-trideoxy-beta-L-altropyranose; Pseudaminic acid; CMP-pseudaminic acid; dTDP-3-acetamido-3,6-dideoxy-alpha-D-galactopyranose; UDP-2-acetamido-3-amino-2,3-dideoxy-alpha-D-glucuronate; UDP-2-acetamido-2-deoxy-alpha-D-ribo-hex-3-uluronate; dTDP-4-acetamido-4,6-dideoxy-alpha-D-galactose; GDP-4-dehydro-3,6-dideoxy-alpha-D-mannose; GDP-beta-L-colitose; GDP-4-amino-4,6-dideoxy-alpha-D-mannose; GDP-4-acetamido-4,6-dideoxy-alpha-D-mannose; dTDP-alpha-D-fucofuranose; UDP-2-acetamido-2,6-dideoxy-beta-L-talose; UDP-2-acetamido-2,6-dideoxy-beta-L-lyxo-4-hexulose; UDP-N-acetyl-beta-L-fucosamine; UDP-2-acetamido-2-deoxy-alpha-D-galacturonamide; UDP-2,3-dideoxy-2-acetamido-3-acetamidino-alpha-D-mannuronic acid; UDP-2-acetamido-4-(D-alanylamino)-2,4,6-trideoxy-alpha-D-glucopyranose; UDP-2-acetamido-4-(D-alanylamino)-2,4,6-trideoxy-alpha-D-mannopyranose; 2-Acetamido-4-(D-alanylamino)-2,4,6-trideoxy-D-mannopyranose; 5-N-Acetyl-7-N-(D-alanyl)-legionaminic acid; CMP-5-N-acetyl-7-N-(D-alanyl)-legionaminic acid; UDP-2,4-diacetamido-2,4,6-trideoxy-beta-L-idose; UDP-2,4-diacetamido-2,4,6-trideoxy-beta-L-gulose; 2,4-Diacetamido-2,4,6-trideoxy-beta-L-gulose; 5,7-Diacetamido-3,5,7,9-tetradeoxy-L-glycero-D-galacto-non-2-ulosonic acid; CMP-5,7-diacetamido-3,5,7,9-tetradeoxy-L-glycero-D-galacto-non-2-ulosonic acid; dTDP-3-acetamido-3,6-dideoxy-alpha-D-glucose; UDP-2-acetamido-2,6-dideoxy-beta-L-mannose; UDP-2-acetamido-2,6-dideoxy-beta-L-glucose; UDP-2-acetamido-2,6-dideoxy-alpha-D-galactose; UDP-2-acetamido-2,6-dideoxy-alpha-D-glucose; UDP-2,6-dideoxy-2-acetamidino-beta-L-galactose; UDP-4-amino-4,6-dideoxy-N-acetyl-beta-L-idosamine; GDP-N-formyl-alpha-D-perosamine; UDP-2-acetamido-4-amino-2,4,6-trideoxy-D-galactose; UDP-2-acetamido-2-deoxy-L-altruronic acid

The pathway described above: O-Antigen nucleotide sugar biosynthesis - Bradyrhizobium guangdongense
KEGG pathway bgq00541
Class: Metabolism > Glycan biosynthesis and metabolism

The O-antigen is a repetitive glycan polymer with a repeat unit of two to six sugar residues, and comprises the outermost and immunogenic domain of the lipopolysaccharide (map00540). Most of the sugar residues are derived from nucleotide sugars and the genes for their biosynthesis seem to be well conserved among Gram-negative bacterial species. They include UDP-sugars synthesized from Glc-1P via UDP-Glc or from GlcNAc-1P via UDP-GlcNAc, GDP-sugars synthesized from Fru-6P via GDP-Man, and dTDP-sugars and CDP-sugars synthesized from Glc-1P via dTDP-Glc and CDP-Glc, respectively. CMP-sugars are also synthesized from UDP-GlcNAc. The O-antigen nucleotide sugar biosynthesis genes often form gene clusters with glycosyltransferase genes and other processing genes such as for translocation and polymerization.

Modules complete in this genome
- ADP-LDmanHep biosynthesis, sedoheptulose-7P => ADP-LDmanHep (M00064)
- dTDP-L-Rha biosynthesis, Glc-1P => dTDP-L-Rha (M00793)
- GDP-L-Fuc biosynthesis, GDP-Man => GDP-L-Fuc (M01016)
- GDP-D-Rha4N biosynthesis, Fru-6P => GDP-D-Rha4N (M01006)

Related pathways
- Amino sugar and nucleotide sugar metabolism
